Alternate Carbon Metabolism in Streptomyces phaeochromogenes NRRL B 1248
Subsystem of EMBL GEMs Streptomyces phaeochromogenes NRRL B 1248, a genome-scale metabolic model of Streptomyces phaeochromogenes NRRL B 1248. It holds 124 reactions and 143 genes.
The model file names no subsystems; reactions are grouped by the subsystem or pathway that their identifiers have in BiGG, VMH, KEGG or MetaCyc, so a group may be only a fragment of its pathway.

- (S)-Propane-1,2-diol [extracellular space] ⇌ (S)-Propane-1,2-diol [cytosol]. S-Propane-1,2-diol facilitated transport, encoded by WP_055618770.1.
- H+ + L-Lactaldehyde + NADH ⇌ (S)-Propane-1,2-diol + NAD+ in the cytosol. Lacaldehyde reductase (S-propane-1,2-diol forming) (EC 1.1.1.77), encoded by WP_079052735.1.
- H+ + NADH + 2-Dehydro-D-gluconate → D-Gluconate + NAD+ in the cytosol. 2-dehydro-D-gluconate reductase (NADH), encoded by WP_055616000.1.
- 5-Dehydro-D-gluconate + H+ + NADPH ⇌ D-Gluconate + NADP+ in the cytosol. 5-dehydro-D-gluconate reductase (EC 1.1.1.69), encoded by WP_055616233.1.
- ATP + D-Gluconate → 6-Phospho-D-gluconate + ADP + H+ in the cytosol. Gluconokinase (EC 2.7.1.12), encoded by WP_055614525.1.
- H+ + NADPH + 2-Dehydro-D-gluconate → D-Gluconate + NADP+ in the cytosol. 2-dehydro-D-gluconate reductase (NADPH) (EC 1.1.1.215), encoded by WP_055616000.1.
- H2O + 2-Hydroxyhepta-2-4-dienedioate → 2,4-Dihydroxyhept-2-enedioate in the cytosol. 2hh24dd hydratase, encoded by WP_055615156.1.
- 2,4-Dihydroxyhept-2-enedioate → Pyruvate + Succinic semialdehyde in the cytosol. 2,4-dihydroxyhept-2-ene-1,7-dioic acid aldolase (EC 4.1.2.52), encoded by WP_055611318.1.
- Methylisocitrate ⇌ Pyruvate + Succinate in the cytosol. Methylisocitrate lyase (EC 4.1.3.30), no gene assigned.
- Succinyl-CoA + 3-Methylbutanoic acid ⇌ Succinate + Isovaleryl-CoA in the cytosol. 3-oxoacid CoA-transferase (Succinyl-CoA: 3-methylbutanoate), no gene assigned.
- 4-Methyl-2-oxopentanoate + CoA + Ferredoxin (oxidized form 4:2) ⇌ CO2 + H+ + Isovaleryl-CoA + Ferredoxin (reduced form 4:2) in the cytosol. 4-methyl-2-oxopentaoate dehydrogenase (ferredoxin), no gene assigned.
- (S)-3-Methyl-2-oxopentanoate + CoA + Ferredoxin (oxidized form 4:2) ⇌ CO2 + H+ + 2-Methylbutanoyl-CoA + Ferredoxin (reduced form 4:2) in the cytosol. 3-methyl-2-oxopentanoate dehydrogenase (ferredoxin), no gene assigned.
- 3-hydroxycinnamic acid + H+ + NADH + O2 → 2,3-dihydroxicinnamic acid + H2O + NAD+ in the cytosol. 3-hydroxycinnamate hydroxylase (EC 1.14.13.127), encoded by WP_055611568.1 or WP_055615313.1.
- 2,3-dihydroxicinnamic acid + O2 → H+ + 2-hydroxy-6-ketononatrienedioate in the cytosol. 2,3-dihydroxycinnamate 1,2-dioxygenase (EC 1.13.11.16), encoded by WP_055611366.1.
- H2O + 2-hydroxy-6-ketononatrienedioate → Fumarate + H+ + 2-Oxopent-4-enoate in the cytosol. 2-hydroxy-6-ketononotrienedioate hydrolase (EC 3.7.1.14), encoded by WP_079053513.1.
- H2O + 2-Oxopent-4-enoate → 4-Hydroxy-2-oxopentanoate in the cytosol. 2-oxopent-4-enoate hydratase (EC 4.2.1.80), encoded by WP_079052832.1.
- 4-Hydroxy-2-oxopentanoate → Acetaldehyde + Pyruvate in the cytosol. 4-hydroxy-2-oxopentanoate aldolase (EC 4.1.3.39), encoded by WP_055611356.1.
- Acetaldehyde + H2O + NAD+ → Acetate + 2 H+ + NADH in the cytosol. Aldehyde dehydrogenase (acetaldehyde, NAD) (EC 1.2.1.5), encoded by WP_055610386.1 or WP_055610757.1 or WP_055611316.1 or WP_055611702.1 or WP_055613270.1 or WP_055613526.1 or WP_079052735.1 or WP_079053434.1 or WP_079053573.1 or (WP_055611702.1 and WP_055614503.1).
- Acetaldehyde + H2O + NADP+ → Acetate + 2 H+ + NADPH in the cytosol. Aldehyde dehydrogenase (acetaldehyde, NADP) (EC 1.2.1.5), encoded by WP_055611702.1.
- 3-(3-hydroxy-phenyl)propionate + H+ + NADH + O2 → 3-(2,3-Dihydroxyphenyl)propanoate + H2O + NAD+ in the cytosol. 3-(3-hydroxy-phenyl)propionate hydroxylase (EC 1.14.13.127), encoded by WP_055611568.1 or WP_055615313.1.
- 3-(2,3-Dihydroxyphenyl)propanoate + O2 → H+ + 2-Hydroxy-6-oxonona-2,4-diene-1,9-dioate in the cytosol. 2,3-dihydroxypheylpropionate 1,2-dioxygenase (EC 1.13.11.16), encoded by WP_055611366.1.
- H2O + 2-Hydroxy-6-oxonona-2,4-diene-1,9-dioate → H+ + 2-Oxopent-4-enoate + Succinate in the cytosol. 2-hydroxy-6-ketonona-2,4-dienedioic acid hydrolase (EC 3.7.1.14), encoded by WP_079053513.1.
- Arbutin 6-phosphate + H2O → D-Glucose 6-phosphate + Hydroquinone in the cytosol. Arbutin 6-phosphate glucohydrolase (EC 3.2.1.86), encoded by WP_055611427.1 or WP_055612024.1 or WP_055616050.1 or WP_055616338.1.
- D-Glucose 1-phosphate ⇌ D-Glucose 6-phosphate in the cytosol. Phosphoglucomutase (EC 5.4.2.5), encoded by WP_055614105.1 or WP_055614991.1 or WP_055618036.1.
- D-Glucose 6-phosphate + UDPglucose → H+ + Alpha,alpha'-Trehalose 6-phosphate + UDP in the cytosol. Alpha,alpha-trehalose-phosphate synthase (UDP-forming) (EC 2.4.1.15), encoded by WP_055617454.1.
- H2O + Alpha,alpha'-Trehalose 6-phosphate → D-Glucose 6-phosphate + D-Glucose in the cytosol. Trehalose-6-phosphate hydrolase (EC 3.2.1.93), encoded by WP_055615035.1 or WP_055618802.1 or WP_079052838.1.
- D-Glucose ⇌ D-Fructose in the cytosol. Xylose isomerase (EC 5.3.1.5), encoded by xylA [WP_055611788_1].
- ATP + D-Fructose → ADP + D-Fructose 6-phosphate + H+ in the cytosol. Hexokinase (D-fructose:ATP) (EC 2.7.1.4), encoded by WP_055611731.1 or WP_055615092.1 or WP_055615725.1.
- D-Mannose 6-phosphate ⇌ D-Fructose 6-phosphate in the cytosol. Mannose-6-phosphate isomerase (EC 5.3.1.8), encoded by OG437_RS09570 [WP_055614786_1] or WP_055618232.1.
- H2O + Alpha,alpha'-Trehalose 6-phosphate → Phosphate + Trehalose in the cytosol. Trehalose-phosphatase (EC 3.1.3.12), encoded by WP_055617453.1.
- Trehalose ⇌ Maltose in the cytosol. Maltose trehalose isomerase (EC 5.4.99.16), encoded by WP_055618745.1 or WP_055618785.1.
- Maltose + Maltotriose → D-Glucose + Maltotetraose in the cytosol. Amylomaltase (maltotriose) (EC 2.4.1.25), encoded by WP_079052836.1.
- Maltose + Maltotetraose → D-Glucose + Maltopentaose in the cytosol. Amylomaltase (maltotetraose) (EC 2.4.1.25), encoded by WP_079052836.1.
- Maltose + Maltopentaose → D-Glucose + Maltohexaose in the cytosol. Amylomaltase (maltopentaose) (EC 2.4.1.25), encoded by WP_079052836.1.
- Maltose + Maltohexaose → D-Glucose + Maltoheptaose in the cytosol. Amylomaltase (maltohexaose) (EC 2.4.1.25), encoded by WP_079052836.1.
- H2O + Maltoheptaose → D-Glucose + Maltohexaose in the cytosol. Maltodextrin glucosidase (maltoheptaose) (EC 3.2.1.20), encoded by WP_055618546.1 or WP_055618802.1.
- H2O + Maltohexaose → D-Glucose + Maltopentaose in the cytosol. Maltodextrin glucosidase (maltohexaose) (EC 3.2.1.20), encoded by WP_055618546.1 or WP_055618802.1.
- H2O + Maltopentaose → D-Glucose + Maltotetraose in the cytosol. Maltodextrin glucosidase (maltopentaose) (EC 3.2.1.74), encoded by WP_055618546.1 or WP_055618802.1.
- H2O + Maltotetraose → D-Glucose + Maltotriose in the cytosol. Maltodextrin glucosidase (maltotetraose), encoded by WP_055618546.1 or WP_055618802.1.
- H2O + Maltotriose → D-Glucose + Maltose in the cytosol. Maltodextrin glucosidase (maltotriose) (EC 3.2.1.20), encoded by WP_055618546.1 or WP_055618802.1.
- N-acetylmuramate 6-phosphate + H2O → N-Acetyl-D-glucosamine 6-phosphate + D-Lactate in the cytosol. N-acetylmuramate 6-phosphate hydrolase (EC 4.2.1.126), encoded by WP_055616388.1.
- N-Acetyl-D-glucosamine 6-phosphate + H2O → Acetate + D-Glucosamine 6-phosphate in the cytosol. N-acetylglucosamine-6-phosphate deacetylase (EC 3.5.1.25), encoded by WP_079053552.1.
- D-Glucosamine 6-phosphate + H2O → D-Fructose 6-phosphate + Ammonium in the cytosol. Glucosamine-6-phosphate deaminase (EC 3.5.99.6), encoded by WP_055610680.1 or WP_055613744.1.
- N-Acetyl-D-mannosamine 6-phosphate ⇌ N-Acetyl-D-glucosamine 6-phosphate in the cytosol. N-acetylmannosamine 6-phosphate epimerase (EC 5.1.3.9), no gene assigned.
- N-Acetylneuraminate → N-Acetyl-D-mannosamine + Pyruvate in the cytosol. N-Acetylneuraminate lyase (EC 4.1.3.3), no gene assigned.
- N-Acetyl-D-mannosamine + ATP → N-Acetyl-D-mannosamine 6-phosphate + ADP + H+ in the cytosol. N-acetyl-D-mannosamine kinase (EC 2.7.1.60), no gene assigned.
- Adenosine + H2O → Adenine + D-Ribose in the cytosol. Adenosine hydrolase (EC 3.2.2.8), encoded by WP_055615328.1.
- ATP + D-Ribose → ADP + H+ + Alpha-D-Ribose 5-phosphate in the cytosol. Ribokinase (EC 2.7.1.15), encoded by WP_055611731.1 or WP_055612217.1 or WP_055615058.1 or WP_079053315.1.
- D-Glyceraldehyde + H+ + NADH ⇌ Glycerol + NAD+ in the cytosol. Alcohol dehydrogenase (glycerol) (EC 1.1.1.72), encoded by WP_055612628.1 or WP_055615549.1 or WP_055618803.1.
- ATP + Glycerol → ADP + Glycerol 3-phosphate + H+ in the cytosol. Glycerol kinase (EC 2.7.1.30), encoded by WP_055613345.1 or glpK [WP_055613365_1].
- Glycerol 3-phosphate + H2O → Glycerol + Phosphate in the cytosol. Glycerol-3-phosphatase (EC 3.1.3.21), encoded by WP_055618036.1.
- NAD+ + Butanol ⇌ Butanal + H+ + NADH in the cytosol. Alcohol dehydrogenase (butanol) (EC 1.1.1, 1.1.1.-), encoded by WP_055612628.1.
- Butanal + H2O + NAD+ → Butyrate (n-C4:0) + 2 H+ + NADH in the cytosol. Aldehyde dehydrogenase (butanal, NAD), encoded by WP_055610757.1 or WP_055613526.1.
- H2O + NAD+ + Phenylacetaldehyde ⇌ 2 H+ + NADH + Phenylacetic acid in the cytosol. Aldehyde dehydrogenase (phenylacetaldehyde, NAD) (EC 1.2.1.5), encoded by WP_055613933.1.
- ATP + CoA + Phenylacetic acid → AMP + Phenylacetyl-CoA + Diphosphate in the cytosol. Phenylacetate-CoA ligase (EC 6.2.1.30), encoded by WP_055617761.1.
- H+ + NADPH + O2 + Phenylacetyl-CoA → H2O + NADP+ + Ring 1,2-epoxyphenylacetyl-CoA in the cytosol. Ring 1,2-phenylacetyl-CoA epoxidase (NADPH), encoded by WP_055614108.1 and WP_055614109.1 and WP_055614110.1 and WP_055614111.1 and paaA [WP_055614112_1].
- Ring 1,2-epoxyphenylacetyl-CoA ⇌ 2-oxepin-2(3H)-ylideneacetyl-CoA in the cytosol. Ring 1,2-epoxyphenylacetyl-CoA isomerase (oxepin-CoA forming), encoded by WP_063997377.1.
- 2-oxepin-2(3H)-ylideneacetyl-CoA + 2 H2O + NADP+ → 3-oxo-5,6-dehydrosuberyl-CoA + 2 H+ + NADPH in the cytosol. Oxepin-CoA hydrolase/ 3-oxo-5,6-dehydrosuberyl-CoA semialdehyde dehydrogenase (NADP+), encoded by OG437_RS40735 [WP_055617814_1].
- 3-oxo-5,6-dehydrosuberyl-CoA + CoA → 2,3-dehydroadipyl-CoA + Acetyl-CoA in the cytosol. 3-oxo-5,6-dehydrosuberyl-CoA thiolase (EC 2.3.1.223), encoded by WP_055614723.1 and WP_063997377.1.
- 2,3-dehydroadipyl-CoA + H2O ⇌ (3S)-3-Hydroxyadipyl-CoA in the cytosol. 2,3-dehydroadipyl-CoA hydratase (EC 4.2.1.17), encoded by WP_055616740.1 or WP_055617759.1.
- (3S)-3-Hydroxyadipyl-CoA + NAD+ ⇌ H+ + NADH + 3-Oxoadipyl-CoA in the cytosol. 3-hydroxyadipyl-CoA dehydrogenase (NAD+) (EC 1.1.1.35), no gene assigned.
- Allantoate + 2 H+ + 2 H2O → CO2 + 2 Ammonium + (-)-Ureidoglycolate in the cytosol. Allantoate amidohydrolase (EC 3.5.3.9), encoded by WP_079053638.1.
- L-Arabinose ⇌ L-Ribulose in the cytosol. L-arabinose isomerase (EC 5.3.1.4), no gene assigned.
- ATP + L-Ribulose → ADP + H+ + L-Ribulose 5-phosphate in the cytosol. L-ribulokinase (L-ribulose) (EC 2.7.1.16), encoded by WP_055612607.1.
- L-Ribulose 5-phosphate ⇌ D-Xylulose 5-phosphate in the cytosol. L-ribulose-phosphate 4-epimerase (EC 5.1.3.4), encoded by WP_055611625.1.
- L-Arginine + H2O → L-Citrulline + Ammonium in the cytosol. Arginine deiminase (EC 3.5.3.6), encoded by WP_055611572.1 or WP_055618254.1.
- H2O + 6pgg c → D-Glucose 6-phosphate + D-Glucose in the cytosol. 6-phospho-beta-glucosidase, encoded by WP_055611427.1 or WP_055616050.1.
- H2O + Cyclic diguanosine monophosphate → H+ + 5-Phosphoguanylyl(3->5)guanosine in the cytosol. 3,5-cyclic-nucleotide phosphodiesterase, encoded by WP_055610312.1 or WP_055610892.1 or WP_055611846.1 or WP_055617003.1 or OG437_RS44020 [WP_055617919_1] or OG437_RS43490 [WP_079052994_1].
- Cytidine + H2O → Cytosine + D-Ribose in the cytosol. Cytidine hydrolase (EC 3.2.2.8), encoded by WP_055615328.1 or WP_055617763.1.
- ATP + Deoxyribose → 2-Deoxy-D-ribose 5-phosphate + ADP + H+ in the cytosol. Deoxyribokinase (EC 2.7.1.15), encoded by WP_055615058.1 or WP_079053315.1.
- 2-Deoxy-D-ribose 5-phosphate → Acetaldehyde + Glyceraldehyde 3-phosphate in the cytosol. Deoxyribose-phosphate aldolase (EC 4.1.2.4), encoded by WP_063997246.1.
- D-Tagatose 1,6-biphosphate ⇌ Dihydroxyacetone phosphate + Glyceraldehyde 3-phosphate in the cytosol. Tagatose-bisphosphate aldolase (EC 4.1.2.40), no gene assigned.
- L-Rhamnulose 1-phosphate ⇌ Dihydroxyacetone phosphate + L-Lactaldehyde in the cytosol. Rhamnulose-1-phosphate aldolase (EC 4.1.2.19), no gene assigned.
- H2O + L-Lactaldehyde + NAD+ → 2 H+ + L-Lactate + NADH in the cytosol. Lactaldehyde dehydrogenase (EC 1.2.1.22), encoded by WP_055610757.1 or WP_055613526.1 or WP_055618803.1 or WP_079053573.1.
- D-tartrate → H2O + Oxaloacetate in the cytosol. D(-)-tartrate dehydratase (EC 4.2.1.81), encoded by WP_055615020.1.
- H2O + Oxaloacetate + Propanoyl-CoA → 2-Methylcitrate + CoA + H+ in the cytosol. 2-methylcitrate synthase (EC 2.3.3.5), encoded by WP_055612862.1.
- H2O + Sucrose 6-phosphate → D-Fructose + D-Glucose 6-phosphate in the cytosol. Beta-fructofuranosidase (EC 3.2.1.26), encoded by WP_055614558.1.
- Formyl-CoA + Oxalate ⇌ Formate + Oxalyl-CoA in the cytosol. Formyl-CoA Transferase (EC 2.8.3.16), encoded by WP_079052887.1.
- ATP + D-Fructose 1-phosphate → ADP + D-Fructose 1,6-bisphosphate + H+ in the cytosol. Fructose-1-phosphate kinase (EC 2.7.1.56), encoded by WP_055610970.1 or WP_055617573.1.
- H2O + Melibiose → D-Galactose + D-Glucose in the cytosol. A-galactosidase (melibiose) (EC 3.2.1.22), encoded by WP_055611730.1 or WP_055616150.1 or WP_055618546.1.
- ATP + D-Galactose ⇌ ADP + Alpha-D-Galactose 1-phosphate + H+ in the cytosol. Galactokinase (EC 2.7.1.6), encoded by WP_079053607.1.
- D-Glucarate → 5-Dehydro-4-deoxy-D-glucarate + H2O in the cytosol. Glucarate dehydratase (EC 4.2.1.40), encoded by OG437_RS43900 [WP_055611025_1] or WP_055612576.1 or WP_055616647.1.
- 5-Dehydro-4-deoxy-D-glucarate → 2-Hydroxy-3-oxopropanoate + Pyruvate in the cytosol. 5-dehydro-4-deoxyglucarate aldolase (EC 4.1.2.20), encoded by WP_055611318.1.
- Hydroxypyruvate ⇌ 2-Hydroxy-3-oxopropanoate in the cytosol. Hydroxypyruvate isomerase (EC 5.3.1.22), encoded by WP_055614883.1.
- 2-Hydroxy-3-oxopropanoate + H+ + NADH ⇌ (R)-Glycerate + NAD+ in the cytosol. Tartronate semialdehyde reductase (EC 1.1.1.60), encoded by WP_055614885.1.
- Galactitol 1-phosphate + NAD+ ⇌ H+ + NADH + D-Tagatose 6-phosphate in the cytosol. Galactitol-1-phosphate dehydrogenase (EC 1.1.1.251, 1.1.1.), encoded by WP_055614255.1 or OG437_RS13090 [WP_055616492_1].
- ATP + D-Tagatose 6-phosphate → ADP + H+ + D-Tagatose 1,6-biphosphate in the cytosol. Phosphofructokinase (EC 2.7.1.56), encoded by WP_055617573.1.
- D-Glucuronate ⇌ D-Fructuronate in the cytosol. Glucuronate isomerase (D-glucuronate) (EC 5.3.1.12), no gene assigned.
- D-Mannonate + NAD+ ⇌ D-Fructuronate + H+ + NADH in the cytosol. Mannonate oxidoreductase (EC 1.1.1.57), encoded by WP_055611641.1.
- H+ + Hydroxypyruvate + NADH → (R)-Glycerate + NAD+ in the cytosol. Hydroxypyruvate reductase (NADH) (EC 1.1.1.81), encoded by WP_055611320.1 or WP_055616000.1 or WP_055618790.1 or WP_079053567.1.
- H+ + Hydroxypyruvate + NADPH → (R)-Glycerate + NADP+ in the cytosol. Hydroxypyruvate reductase (NADPH) (EC 1.1.1.81), encoded by WP_055616000.1.
- 5-Dehydro-D-gluconate + H+ + NADH ⇌ L-Idonate + NAD+ in the cytosol. L-idonate 5-dehydrogenase (EC 1.1.1.366), encoded by WP_055616244.1.
- 5-Dehydro-D-gluconate + H+ + NADPH → L-Idonate + NADP+ in the cytosol. L-indonate 5-dehydrogenase (NADP) (EC 1.1.1.264), encoded by WP_055616244.1.
- Myo-Inositol + NADP+ ⇌ H+ + NADPH + 2-Inosose in the cytosol. Ketoinositol reductase, encoded by WP_055613664.1 or WP_055616881.1.
- H2O + Lactose → D-Galactose + D-Glucose in the cytosol. B-galactosidase (EC 3.2.1.23), encoded by WP_055610721.1 or WP_055610783.1 or WP_055613104.1 or WP_055618540.1.
- H2O + Lactose → D-Galactose + D-Glucose in the periplasm. B-galactosidase (EC 3.2.1.23), encoded by WP_055613988.1.
- Succinyl-CoA → (S)-Methylmalonyl-CoA in the cytosol. Methylmalonyl-CoA mutase, encoded by OG437_RS39430 [WP_055612053_1].
- (R)-Methylmalonyl-CoA ⇌ (S)-Methylmalonyl-CoA in the cytosol. Methylmalonyl-CoA epimerase (EC 5.1.99.1), encoded by WP_055617804.1.
- Succinyl-CoA → (R)-Methylmalonyl-CoA in the cytosol. Methylmalonyl-CoA mutase (EC 5.4.99.2), encoded by WP_055611262.1 or OG437_RS39430 [WP_055612053_1] or (WP_055611281.1 and OG437_RS30045 [WP_055615476_1]) or (WP_055615305.1 and WP_055615306.1).
- D-Mannonate → 2-Dehydro-3-deoxy-D-gluconate + H2O in the cytosol. D-mannonate hydrolyase (EC 4.2.1.8), no gene assigned.
- 2-Dehydro-3-deoxy-D-gluconate + ATP → 2-Dehydro-3-deoxy-D-gluconate 6-phosphate + ADP + H+ in the cytosol. 2-dehydro-3-deoxygluconokinase (EC 2.7.1.45), encoded by WP_079052862.1.
- 2-Oxobutanoate + CoA → Formate + Propanoyl-CoA in the cytosol. 2-Oxobutanoate formate lyase (EC 2.3.1.54), encoded by WP_055614258.1 or (WP_055614258.1 and WP_055614308.1).
- Phosphate + Propanoyl-CoA → CoA + Propanoyl phosphate in the cytosol. Phosphate acetyltransferase (EC 2.3.1.8), no gene assigned.
- ADP + Propanoyl phosphate ⇌ ATP + Propionate (n-C3:0) in the cytosol. Propionate kinase (EC 2.7.2.15), encoded by WP_055614531.1 or WP_055617453.1.
- ATP + CoA + Propionate (n-C3:0) → ADP + Phosphate + Propanoyl-CoA in the cytosol. Acetate-CoA ligase (ADP-forming) (EC 6.2.1.13), encoded by WP_055612298.1 or WP_055615314.1.
- 2-Phosphoglycolate + H2O → Glycolate + Phosphate in the cytosol. Phosphoglycolate phosphatase (EC 3.1.3.18), encoded by WP_055613716.1.
- Glycolate + Ubiquinone-8 → Glyoxylate + Ubiquinol-8 in the cytosol. Glycolate oxidase, encoded by WP_055617025.1.
- Glycolate + Menaquinone 8 → Glyoxylate + Menaquinol 8 in the cytosol. Glycolate oxidase, encoded by WP_055617025.1.
- 2-Demethylmenaquinone 8 + Glycolate → 2-Demethylmenaquinol 8 + Glyoxylate in the cytosol. Glycolate oxidase, encoded by WP_055617025.1.
- D-Mannose 1-phosphate ⇌ D-Mannose 6-phosphate in the cytosol. Phosphomannomutase (EC 5.4.2.8), encoded by WP_055611333.1 or OG437_RS09570 [WP_055614786_1] or WP_055614904.1 or WP_055615597.1.
- H2O + D-Mannose 6-phosphate → D-Mannose + Phosphate in the cytosol. Mannose 6-phosphate phosphatase, encoded by WP_055615432.1.
- ATP + D-Mannose → ADP + H+ + D-Mannose 6-phosphate in the cytosol. Hexokinase (D-mannose:ATP) (EC 2.7.1.7), encoded by WP_055615725.1.
- L-Rhamnose ⇌ L-Rhamnulose in the cytosol. L-rhamnose isomerase (EC 5.3.1.14), encoded by WP_055616553.1.
- ATP + L-Rhamnulose → ADP + H+ + L-Rhamnulose 1-phosphate in the cytosol. Rhamnulokinase (EC 2.7.1.5), encoded by WP_055616555.1.
- H2O + Sucrose → D-Fructose + D-Glucose in the cytosol. Sucrose hydrolyzing enzyme (EC 3.2.1.48), encoded by WP_055614558.1 or WP_055618802.1.
- 2-Oxoglutarate + O2 + Taurine → Aminoacetaldehyde + CO2 + H+ + Sulfite + Succinate in the cytosol. Taurine dioxygenase (EC 1.14.11.17), encoded by WP_055618431.1.
- UDPglucose ⇌ UDPgalactose in the cytosol. UDPglucose 4-epimerase (EC 5.1.3.2), encoded by WP_055610234.1 or OG437_RS32000 [WP_055610516_1] or WP_055610539.1 or WP_055613520.1 or WP_055615353.1 or WP_055616487.1 or WP_055618056.1.
- H2O + Uridine → D-Ribose + Uracil in the cytosol. Uridine hydrolase (EC 3.2.2.3), encoded by WP_055615328.1 or WP_055617763.1.
- D-Xylose ⇌ D-Xylulose in the cytosol. Xylose isomerase (EC 5.3.1.5), encoded by xylA [WP_055611788_1].
- ATP + D-Xylulose → ADP + H+ + D-Xylulose 5-phosphate in the cytosol. Xylulokinase (EC 2.7.1.17), encoded by WP_055610142.1 or WP_055610242.1 or WP_055611789.1 or WP_055612607.1.
- Gamma-glutamyl-gamma-butyraldehyde + H2O + NADP+ ⇌ Gamma-glutamyl-gamma aminobutyric acid + 2 H+ + NADPH in the cytosol. Gamma-glutamyl-gamma aminobutyric acid dehydrogenase (EC 1.2.1.-), encoded by WP_079053573.1.
- Gamma-glutamyl-gamma aminobutyric acid + H2O → 4-Aminobutanoate + L-Glutamate in the cytosol. Gamma-glutamyl-gamma-aminobutyric acid hydrolase (EC 3.5.1.94), no gene assigned.
- ATP + L-Glutamate + Putrescine → ADP + Gamma-glutamyl-putrescine + H+ + Phosphate in the cytosol. Gamma glutamyl putrescine synthase (EC 6.3.1.11), no gene assigned.
- Gamma-glutamyl-putrescine + H2O + O2 → Gamma-glutamyl-gamma-butyraldehyde + Hydrogen peroxide + Ammonium in the cytosol. Gamma glutamyl putrescine oxidase, encoded by WP_055617188.1.